RNA processing > RNA 3'-end processing > mRNA polyadenylation > Cleavage Stimulatory Factor (CstF) complex
Amborella trichopoda, MapMan bin assignment (PLAZA 5.0)

Identifier: 16.3.1.3
Parent bin: RNA processing > RNA 3'-end processing > mRNA polyadenylation
Child terms with annotated genes: RNA processing > RNA 3'-end processing > mRNA polyadenylation > Cleavage Stimulatory Factor (CstF) complex > component CstF77/Rna14 (1); RNA processing > RNA 3'-end processing > mRNA polyadenylation > Cleavage Stimulatory Factor (CstF) complex > component CstF64/Rna15 (1); RNA processing > RNA 3'-end processing > mRNA polyadenylation > Cleavage Stimulatory Factor (CstF) complex > component CstF50 (1); RNA processing > RNA 3'-end processing > mRNA polyadenylation > Cleavage Stimulatory Factor (CstF) complex > component ESP1 (1)

RNA processing > RNA 3'-end processing > mRNA polyadenylation > Cleavage Stimulatory Factor (CstF) complex > component CstF77/Rna14 (1):
ATR0307G027

RNA processing > RNA 3'-end processing > mRNA polyadenylation > Cleavage Stimulatory Factor (CstF) complex > component CstF64/Rna15 (1):
- ATR0661G572

RNA processing > RNA 3'-end processing > mRNA polyadenylation > Cleavage Stimulatory Factor (CstF) complex > component CstF50 (1):
- ATR0827G115

RNA processing > RNA 3'-end processing > mRNA polyadenylation > Cleavage Stimulatory Factor (CstF) complex > component ESP1 (1):
- ATR1125G052
